A KEGG organism pathway
Organism: Ovis aries (sheep) (Eukaryotes > Animals > Mammals > Artiodactyla)
The steps and any description are KEGG's general ones. This genome's genes are matched to them by orthology.

## Interactions and regulation (reference wiring, genes placed by orthology)
* Key: -> activation, -| inhibition, => induced expression, =| repressed expression, --- binding, -+- dissociation, ..> indirect effect, -/- lost interaction, ... state change.
* NCBP1 --- NCBP2/114111691 [NCBP2]; UPF1
* NUDT21 --- CPSF7/CPSF6
* CLP1 --- PCF11
* the complex of FIP1L1 + CPSF3 + CPSF2 + CPSF1 + CPSF4 --- the complex of WDR33 + WDR82 + PPP1CC/PPP1CA/PPP1CB + SSU72 group (SSU72, 101115155 [SSU72], 101115400 [SSU72], 114118287 [SSU72])
* NXF1 group (NXF1, 101116890 [NXF], 101120992 [NXF], 101123536 [NXF], 105601901 [NXF]) --- NXT1 group (NXT1, NXT2, 101109079 [NXT1_2], 105604278 [NXT1_2])
* SYMPK --- the complex of CSTF1 + CSTF2/CSTF2T + CSTF3
* MSI2/MSI1/DAZAP1 --- PABPC1 group (PABPC1, PABPC1L, PABPC4L, PABPC5, PABPC4, 101111256 [PABPC], 101115117 [PABPC], 114111193 [PABPC])
* ETF1/101105644 [ETF1] --- the complex of UPF1 + UPF2 + UPF3A/UPF3B/101101868 [UPF3]
* the complex of UPF1 + UPF2 + UPF3A/UPF3B/101101868 [UPF3] --- GSPT2/GSPT1
* GSPT2/GSPT1 --- PABPC1 group
* SMG1 --- PPP2CB group (PPP2CB, PPP2CA, PPP2R1B, PPP2R1A, PPP2R2C, PPP2R2A, PPP2R2B, PPP2R3A, PPP2R3C, PPP2R5C, PPP2R5B, PPP2R5E, PPP2R5D, PPP2R5A, 101108352 [PPP2C], 101109519 [PPP2R1], 114111443 [PPP2R1], 101116812 [PPP2R3]); SMG7
* SMG1 -> UPF1 (phosphorylation, binding/association)
* SMG7 --- SMG5/101121611 [SMG5]; UPF1
* SMG5/101121611 [SMG5] --- UPF1
* PPP2CB group --- SMG5/101121611 [SMG5]; SMG6
* SMG6 --- UPF1
* HBS1L --- PELO

## Genes
* RNMT (101110469): mRNA cap guanine-N7 methyltransferase isoform X4 [K00565; EC 2.1.1.56]
* 114118402: mRNA cap guanine-N7 methyltransferase [K00565; EC 2.1.1.56]
* 101105644: peptide chain release factor subunit 1 [K03265]
* ETF1 (101111800): peptide chain release factor subunit 1 [K03265]
* GSPT2 (101110482): peptide chain release factor subunit 3 [K03267]
* GSPT1 (101110724): peptide chain release factor subunit 3 [K03267]
* PPP2R1B (101108511): serine/threonine-protein phosphatase 2A 65 kDa regulatory subunit A beta isoform isoform X2 [K03456]
* 101109519: serine/threonine-protein phosphatase 2A regulatory subunit A [K03456]
* PPP2R1A (101115302): serine/threonine-protein phosphatase 2A 65 kDa regulatory subunit A alpha isoform [K03456]
* 114111443: serine/threonine-protein phosphatase 2A regulatory subunit A [K03456]
* PPP2R2C (101102148): protein phosphatase 2, regulatory subunit B, gamma isoform X1 [K04354]
* PPP2R2A (101110299): serine/threonine-protein phosphatase 2A 55 kDa regulatory subunit B alpha isoform isoform X5 [K04354]
* PPP2R2B (101113409): serine/threonine-protein phosphatase 2A 55 kDa regulatory subunit B beta isoform isoform X6 [K04354]
* 101108352: serine/threonine-protein phosphatase 2A catalytic subunit alpha isoform-like [K04382; EC 3.1.3.16]
* PPP2CB (101114930): serine/threonine-protein phosphatase 2A catalytic subunit beta isoform [K04382; EC 3.1.3.16]
* PPP2CA (443009): serine/threonine-protein phosphatase 2A catalytic subunit alpha isoform isoform X1 [K04382; EC 3.1.3.16]
* SYMPK (101119155): symplekin [K06100]
* PPP1CC (101106284): serine/threonine-protein phosphatase PP1-gamma catalytic subunit [K06269; EC 3.1.3.16]
* PPP1CA (101119264): serine/threonine-protein phosphatase PP1-alpha catalytic subunit [K06269; EC 3.1.3.16]
* PPP1CB (101123197): serine/threonine-protein phosphatase PP1-beta catalytic subunit [K06269; EC 3.1.3.16]
* PELO (101120109): protein pelota [K06965]
* SMG1 (101111768): serine/threonine-protein kinase SMG1 isoform X2 [K08873; EC 2.7.11.1]
* SMG6 (101117944): protein SMG6 [K11124; EC 3.1.-.-]
* SMG5 (101102770): protein SMG5 [K11125]
* 101121611: protein SMG5 [K11125]
* PPP2R3A (101114233): serine/threonine-protein phosphatase 2A regulatory subunit B'' subunit alpha isoform X2 [K11583]
* 101116812: serine/threonine-protein phosphatase 2A regulatory subunit B'' [K11583]
* PPP2R3C (101119424): serine/threonine-protein phosphatase 2A regulatory subunit B'' subunit gamma [K11583]
* PPP2R5C (101102015): serine/threonine-protein phosphatase 2A 56 kDa regulatory subunit gamma isoform isoform X8 [K11584]
* PPP2R5B (101104699): serine/threonine-protein phosphatase 2A 56 kDa regulatory subunit beta isoform isoform X1 [K11584]
* PPP2R5E (101107792): serine/threonine-protein phosphatase 2A 56 kDa regulatory subunit epsilon isoform [K11584]
* PPP2R5D (101110885): serine/threonine-protein phosphatase 2A 56 kDa regulatory subunit delta isoform [K11584]
* PPP2R5A (101117264): serine/threonine-protein phosphatase 2A 56 kDa regulatory subunit alpha isoform isoform X1 [K11584]
* DDX39B (101101929): spliceosome RNA helicase DDX39B [K12812; EC 5.6.2.7]
* ACIN1 (101122696): apoptotic chromatin condensation inducer in the nucleus [K12875]
* RBM8A (101117890): RNA-binding protein 8A [K12876]
* MAGOHB (101115866): protein mago nashi [K12877]
* MAGOH (101118828): protein mago nashi [K12877]
* ALYREF (105606265): THO complex subunit 4 [K12881]
* NCBP1 (101104206): nuclear cap-binding protein subunit 1 [K12882]
* NCBP2 (101102358): nuclear cap-binding protein subunit 2 [K12883]
* 114111691: nuclear cap-binding protein subunit 2 [K12883]
* 101118971: eukaryotic initiation factor 4A-III-like [K13025; EC 5.6.2.7]
* EIF4A3 (101121437): eukaryotic initiation factor 4A-III isoform X2 [K13025; EC 5.6.2.7]
* FUS (101104799): RNA-binding protein FUS [K13098]
* PNN (101101925): pinin [K13114]
* PABPC1 (100135436): polyadenylate-binding protein [K13126]
* PABPC1L (101107378): polyadenylate-binding protein [K13126]
* PABPC4L (101107635): polyadenylate-binding protein [K13126]
* 101111256: polyadenylate-binding protein [K13126]
* PABPC5 (101113468): polyadenylate-binding protein [K13126]
* 101115117: polyadenylate-binding protein [K13126]
* PABPC4 (101118742): polyadenylate-binding protein [K13126]
* 114111193: polyadenylate-binding protein [K13126]
* SRRM1 (101116288): serine/arginine repetitive matrix protein 1 [K13171]
* RNGTT (101111376): mRNA-capping enzyme [K13917; EC 2.7.7.50, 3.6.1.74]
* NXF1 (101115327): nuclear RNA export factor 1 [K14284]
* 101116890: LOW QUALITY PROTEIN: nuclear RNA export factor 3-like [K14284]
* 101120992: nuclear RNA export factor 2-like [K14284]
* 101123536: nuclear RNA export factor 3-like isoform X1 [K14284]
* 105601901: LOW QUALITY PROTEIN: nuclear RNA export factor 3-like [K14284]
* NXT1 (101103747): NTF2-related export protein 1 [K14285]
* 101109079: NTF2-related export protein 2 [K14285]
* 105604278: NTF2-related export protein 2-like [K14285]
* NXT2 (105605624): NTF2-related export protein 2 isoform X2 [K14285]
* PYM1 (101104392): partner of Y14 and mago [K14294]
* CASC3 (101107033): protein CASC3 [K14323]
* SAP18 (101117597): histone deacetylase complex subunit SAP18 [K14324]
* 101103566: RNA-binding protein with serine-rich domain 1-like [K14325]
* 105609440: RNA-binding protein with serine-rich domain 1-like [K14325]
* UPF1 (101107598): regulator of nonsense transcripts 1 isoform X1 [K14326; EC 5.6.2.5, 5.6.2.3]
* UPF2 (101116751): regulator of nonsense transcripts 2 [K14327]
* 101101868: regulator of nonsense transcripts 3 [K14328]
* UPF3A (101121945): regulator of nonsense transcripts 3 [K14328]
* UPF3B (121818364): regulator of nonsense transcripts 3 [K14328]
* PAPOLB (101118327): LOW QUALITY PROTEIN: poly(A) polymerase beta [K14376; EC 2.7.7.19]
* PAPOLG (101118860): poly(A) polymerase gamma isoform X6 [K14376; EC 2.7.7.19]
* PAPOLA (101122058): poly(A) polymerase alpha isoform X2 [K14376; EC 2.7.7.19]
* PABPN1L (101108854): embryonic polyadenylate-binding protein 2 [K14396]
* PABPN1 (105608566): LOW QUALITY PROTEIN: polyadenylate-binding protein 2 [K14396]
* NUDT21 (101119240): cleavage and polyadenylation specificity factor subunit 5 [K14397]
* CPSF7 (101107398): cleavage and polyadenylation specificity factor subunit 6/7 [K14398]
* CPSF6 (101114513): cleavage and polyadenylation specificity factor subunit 6/7 [K14398]
* CLP1 (101106031): polyribonucleotide 5'-hydroxyl-kinase Clp1 [K14399; EC 2.7.1.78]
* PCF11 (101106469): pre-mRNA cleavage complex 2 protein Pcf11 [K14400]
* CPSF1 (101108319): cleavage and polyadenylation specificity factor subunit 1 [K14401]
* CPSF2 (101113701): cleavage and polyadenylation specificity factor subunit 2 [K14402]
* CPSF3 (101116553): cleavage and polyadenylation specificity factor subunit 3 [K14403; EC 3.1.27.-]
* CPSF4 (105604798): cleavage and polyadenylation specificity factor subunit 4 isoform X4 [K14404]
* FIP1L1 (101115126): pre-mRNA 3'-end-processing factor FIP1 [K14405]
* CSTF1 (101119326): cleavage stimulation factor subunit 1 [K14406]
* CSTF2 (101103214): cleavage stimulation factor subunit 2 [K14407]
* CSTF2T (101109157): cleavage stimulation factor subunit 2 [K14407]
* CSTF3 (101123147): cleavage stimulation factor subunit 3 [K14408]
* SMG7 (101105838): protein SMG7 [K14409]
* MSI2 (101102321): RNA-binding protein Musashi [K14411]
* MSI1 (101112004): RNA-binding protein Musashi [K14411]
* DAZAP1 (101115209): RNA-binding protein Musashi [K14411]
* HBS1L (101109622): elongation factor 1 alpha-like protein [K14416]
* WDR82 (101112353): COMPASS component SWD2 [K14962]
* WDR33 (101108367): polyadenylation factor subunit 2 [K15542]
* SSU72 (101103254): RNA polymerase II subunit A C-terminal domain phosphatase SSU72 [K15544; EC 3.1.3.16]
* 101115155: RNA polymerase II subunit A C-terminal domain phosphatase SSU72 like protein 4-like [K15544; EC 3.1.3.16]
* 101115400: RNA polymerase II subunit A C-terminal domain phosphatase SSU72 like protein 3-like [K15544; EC 3.1.3.16]
* 114118287: RNA polymerase II subunit A C-terminal domain phosphatase SSU72 like protein 3-like [K15544; EC 3.1.3.16]
* DDX19A (101115151): ATP-dependent RNA helicase DDX19A isoform X1 [K18655; EC 5.6.2.7]
* GLE1 (101119123): nucleoporin GLE1 [K18723]
* TARDBP (101114038): TAR DNA-binding protein 43 [K23600]
* 101120470: TAR DNA-binding protein 43 [K23600]

The pathway described above: mRNA surveillance pathway - Ovis aries (sheep)
KEGG pathway oas03015
Class: Genetic Information Processing > Translation

The mRNA surveillance pathway is a quality control mechanism that detects and degrades abnormal mRNAs. These pathways include nonsense-mediated mRNA decay (NMD), nonstop mRNA decay (NSD), and no-go decay (NGD). NMD is a mechanism that eliminates mRNAs containing premature translation-termination codons (PTCs). In vertebrates, PTCs trigger efficient NMD when located upstream of an exon junction complex (EJC). Upf3, together with Upf1 and Upf2, may signal the presence of the PTC to the 5'end of the transcript, resulting in decapping and rapid exonucleolytic digestion of the mRNA. In the NSD pathway, which targets mRNAs lacking termination codons, the ribosome is believed to translate through the 3' untranslated region and stall at the end of the poly(A) tail. NSD involves an eRF3-like protein, Ski7p, which is hypothesized to bind the empty A site of the ribosome and recruit the exosome to degrade the mRNA from the 3' end. NGD targets mRNAs with stalls in translation elongation for endonucleolytic cleavage in a process involving the Dom34 and Hbs1 proteins.
